EMBL GEMs Halotalea alkalilenta IHB B 13600: Arginine and proline metabolism
Organism: Halotalea alkalilenta IHB B 13600
44 reactions and 53 genes.
The model file names no subsystems; reactions are grouped by the subsystem or pathway that their identifiers have in BiGG, VMH, KEGG or MetaCyc, so a group may be only a fragment of its pathway.

1. Acetylornithine deacetylase, EC 3.5.1.16
   N2-Acetyl-L-ornithine + H2O => Acetate + Ornithine  (cytosol)
   Genes: WP_064121615.1 or WP_064122774.1 or WP_064123720.1

2. Ornithine carbamoyltransferase, EC 2.1.3.3
   Carbamoyl phosphate + Ornithine <=> L-Citrulline + H+ + Phosphate  (cytosol)
   Genes: WP_027350942.1

3. Argininosuccinate synthase, EC 6.3.4.5
   L-Aspartate + ATP + L-Citrulline => AMP + N(omega)-(L-Arginino)succinate + H+ + Diphosphate  (cytosol)
   Genes: WP_064121543.1

4. Argininosuccinate lyase, EC 4.3.2.1
   N(omega)-(L-Arginino)succinate <=> L-Arginine + Fumarate  (cytosol)
   Genes: WP_064121543.1 or WP_064121738.1 or WP_064122977.1

5. Arginine decarboxylase, EC 4.1.1.19
   L-Arginine + H+ => Agmatine + CO2  (cytosol)
   Genes: WP_064121825.1

6. Agmatinase, EC 3.5.3.11
   Agmatine + H2O => Putrescine + Urea  (cytosol)
   Genes: WP_064122055.1

7. Putrescine Transaminase, EC 2.6.1.82
   2-Oxoglutarate + Putrescine => 4-Aminobutanal + L-Glutamate  (cytosol)

8. Aminobutyraldehyde dehydrogenase, EC 1.2.1.3
   4-Aminobutanal + H2O + NAD+ => 4-Aminobutanoate + 2 H+ + NADH  (cytosol)
   Genes: WP_064123087.1

9. 4-aminobutyrate transaminase, EC 2.6.1.19
   4-Aminobutanoate + 2-Oxoglutarate => L-Glutamate + Succinic semialdehyde  (cytosol)
   Genes: WP_064121534.1 or WP_064121834.1 or WP_064123084.1 or WP_064123767.1

10. N-acetylglutamate synthase, EC 2.3.1.1
   Acetyl-CoA + L-Glutamate => N-Acetyl-L-glutamate + CoA + H+  (cytosol)
   Genes: WP_064122491.1 or WP_064124355.1

11. Acetylglutamate kinase, EC 2.7.2.8
   N-Acetyl-L-glutamate + ATP => N-Acetyl-L-glutamyl 5-phosphate + ADP  (cytosol)
   Genes: WP_064124078.1

12. N-acetyl-g-glutamyl-phosphate reductase, EC 1.2.1.38
   N-Acetyl-L-glutamate 5-semialdehyde + NADP+ + Phosphate <=> N-Acetyl-L-glutamyl 5-phosphate + H+ + NADPH  (cytosol)
   Genes: WP_064121509.1

13. Acetylornithine transaminase, EC 2.6.1.11
   N2-Acetyl-L-ornithine + 2-Oxoglutarate <=> N-Acetyl-L-glutamate 5-semialdehyde + L-Glutamate  (cytosol)
   Genes: WP_064123767.1 or WP_064123888.1

14. N-acetylornithine deacetylase
   N-Acetyl-L-glutamate 5-semialdehyde + H2O => Acetate + L-Glutamate 5-semialdehyde  (cytosol)
   Genes: WP_064121615.1 or WP_064122774.1

15. L-glutamate 5-semialdehyde dehydratase (spontaneous)
   L-Glutamate 5-semialdehyde => 1-Pyrroline-5-carboxylate + H+ + H2O  (cytosol)
   Genes: none (spontaneous)

16. 1-pyrroline-5-carboxylate dehydrogenase, EC 1.5.1.12
   1-Pyrroline-5-carboxylate + 2 H2O + NAD+ => L-Glutamate + H+ + NADH  (cytosol)
   Genes: WP_064121918.1

17. Glutamate 5-kinase, EC 2.7.2.11
   ATP + L-Glutamate => ADP + L-Glutamate 5-phosphate  (cytosol)
   Genes: WP_064124147.1

18. Glutamate-5-semialdehyde dehydrogenase, EC 1.2.1.41
   L-Glutamate 5-phosphate + H+ + NADPH => L-Glutamate 5-semialdehyde + NADP+ + Phosphate  (cytosol)
   Genes: WP_064122794.1

19. 2-keto-4-methylthiobutyrate transamination, EC 2.6.1.5, 2.6.1.57
   L-Glutamate + 2-keto-4-methylthiobutyrate => 2-Oxoglutarate + L-Methionine  (cytosol)
   Genes: WP_064122285.1

20. Succinylornithine transaminase, EC 2.6.1.81
   2-Oxoglutarate + N2-Succinyl-L-ornithine => L-Glutamate + N2-Succinyl-L-glutamate 5-semialdehyde  (cytosol)
   Genes: WP_064123888.1

21. Succinylglutamic semialdehyde dehydrogenase, EC 1.2.1.71
   H2O + NAD+ + N2-Succinyl-L-glutamate 5-semialdehyde => 2 H+ + NADH + N2-Succinyl-L-glutamate  (cytosol)
   Genes: WP_064123885.1

22. Succinylglutamate desuccinylase, EC 3.5.1.96
   H2O + N2-Succinyl-L-glutamate => L-Glutamate + Succinate  (cytosol)
   Genes: WP_064122030.1

23. Pyrroline-5-carboxylate reductase, EC 1.5.1.2
   1-Pyrroline-5-carboxylate + 2 H+ + NADPH => NADP+ + L-Proline  (cytosol)
   Genes: WP_064121053.1

24. Proline dehydrogenase, EC 1.5.99.8
   FAD + L-Proline => 1-Pyrroline-5-carboxylate + FADH2 + H+  (cytosol)
   Genes: WP_064121918.1

25. Succinate-semialdehyde dehydrogenase (NAD), EC 1.2.1.24
   H2O + NAD+ + Succinic semialdehyde => 2 H+ + NADH + Succinate  (cytosol)
   Genes: WP_064121533.1 or WP_064122782.1 or WP_064123549.1 or WP_064123556.1

26. Succinate-semialdehyde dehydrogenase (NADP), EC 1.2.1.79
   H2O + NADP+ + Succinic semialdehyde => 2 H+ + NADPH + Succinate  (cytosol)
   Genes: WP_064121533.1 or WP_064122760.1 or WP_064122782.1 or WP_064123556.1 or WP_064124014.1

27. Spermidine synthase, EC 2.5.1.16
   S-Adenosylmethioninamine + Putrescine => 5-Methylthioadenosine + H+ + Spermidine  (cytosol)
   Genes: WP_064123702.1

28. Methylthioadenosine nucleosidase, EC 3.2.2.9
   5-Methylthioadenosine + H2O => 5-Methylthio-D-ribose + Adenine  (cytosol)
   Genes: WP_064122635.1 or WP_082890190.1

29. 5-methylthioribose kinase, EC 2.7.1.100
   5-Methylthio-D-ribose + ATP => ADP + H+ + 5-Methylthio-5-deoxy-D-ribose 1-phosphate  (cytosol)
   Genes: WP_064121195.1

30. 5-methylthioribose-1-phosphate isomerase, EC 5.3.1.23
   5-Methylthio-5-deoxy-D-ribose 1-phosphate <=> 5-Methylthio-5-deoxy-D-ribulose 1-phosphate  (cytosol)
   Genes: WP_064121196.1

31. 5-Methylthio-5-deoxy-D-ribulose 1-phosphate dehydratase, EC 4.2.1.109
   5-Methylthio-5-deoxy-D-ribulose 1-phosphate => H2O + 2,3-diketo-5-methylthio-1-phosphopentane  (cytosol)
   Genes: WP_064121677.1

32. 2,3-diketo-5-methylthio-1-phosphopentane degradation reaction
   3 H2O + 2 NAD+ + 2,3-diketo-5-methylthio-1-phosphopentane => Formate + 4 H+ + 2 NADH + Phosphate + 2-keto-4-methylthiobutyrate  (cytosol)

33. L Arginine pyruvate transaminase, EC 2.6.1.84
   L-Arginine + Pyruvate <=> L-Alanine + 2-Oxoarginine  (cytosol)
   Genes: WP_064122073.1

34. Oxoarginine decarboxylase, EC 4.1.1.75
   H+ + 2-Oxoarginine => CO2 + 4-Guanidinobutanal  (cytosol)

35. 4 Guanidinobutanoate, EC 1.2.1.54
   H2O + NAD+ + 4-Guanidinobutanal => 2 H+ + NADH + 4 Guanidinobutanoate  (cytosol)
   Genes: WP_064121845.1

36. 4-Guanidinobutanoate amidinohydrolase, EC 3.5.3.7
   H2O + 4 Guanidinobutanoate => 4-Aminobutanoate + Urea  (cytosol)
   Genes: WP_064121414.1

37. Arginine succinyltransferase, EC 2.3.1.109
   L-Arginine + Succinyl-CoA => CoA + H+ + N2-Succinyl-L-arginine  (cytosol)
   Genes: WP_064123886.1 or (WP_064121423.1 and WP_064121424.1)

38. Succinylarginine dihydrolase, EC 3.5.3.23
   2 H+ + 2 H2O + N2-Succinyl-L-arginine => CO2 + 2 Ammonium + N2-Succinyl-L-ornithine  (cytosol)
   Genes: WP_064123884.1 or WP_064123888.1

39. Ornithine cyclodeaminase, EC 4.3.1.12
   Ornithine => Ammonium + L-Proline  (cytosol)
   Genes: WP_064121305.1

40. Ornithine Decarboxylase, EC 4.1.1.17
   H+ + Ornithine => CO2 + Putrescine  (cytosol)
   Genes: WP_064121427.1

41. Adenosylmethionine decarboxylase, EC 4.1.1.50
   S-Adenosyl-L-methionine + H+ => S-Adenosylmethioninamine + CO2  (cytosol)
   Genes: WP_064123420.1

42. Aminopeptidase (pro-gly)
   H2O + L-Prolinylglycine => Glycine + L-Proline  (cytosol)
   Genes: WP_064121874.1 or WP_064123174.1 or WP_064123914.1

43. Arginine decarboxylase, EC 4.1.1.19
   L-Arginine + H+ => Agmatine + CO2  (periplasm)
   Genes: WP_064121825.1

44. Carbamoyl-phosphate synthase (glutamine-hydrolysing), EC 6.3.5.5
   2 ATP + L-Glutamine + H2O + Bicarbonate => 2 ADP + Carbamoyl phosphate + L-Glutamate + 2 H+ + Phosphate  (cytosol)
   Genes: WP_064121075.1 or WP_064121076.1 or (WP_064121075.1 and WP_064121076.1)